Organism: Bacteroides finegoldii DSM 17565
Category: Metabolite Pathway / Metabolic
Propagated by homology from SMP0001911

## Description
Menaquinol biosynthesis starts with chorismate being metabolized into isochorismate through a isochorismate synthase. Isochorismate then interacts with 2-oxoglutare and a hydrogen ion through a 2-succinyl-5-enolpyruvyl-6-hydroxy-3-cyclohexene-1-carboxylate synthase resulting in the release of a carbon dioxide and a 2-succinyl-5-enolpyruvyl-6-hydroxy-3-cyclohexene-1-carboxylate. The latter compound then interacts with (1R,6R)-2-succinyl-6-hydroxy-2,4-cyclohexadiene-1-carboxylate synthase resulting in the release of a pyruvate and a (1R,6R)-6-hydroxy-2-succinylcyclohexa-2,4-diene-1-carboxylate. This compound is the dehydrated through a o-succinylbenzoate synthase resulting in the release of a water molecule and a 2-succinylbenzoate. This compound then interacts with a coenzyme A and an ATP through a o-succinylbenzoate CoA ligase resulting in the release of a diphosphate, a AMP and a succinylbenzoyl-CoA. The latter compound interacts with a hydrogen ion through a 1,4-dihydroxy-2-naphthoyl-CoA synthase resulting in the release of a water molecule or a 1,4-dihydroxy-2-naphthoyl-CoA. This compound then interacts with water through a 1,4-dihydroxy-2-naphthoyl-CoA thioesterase resulting in the release of a coenzyme A, a hydrogen ion and a 1,4-dihydroxy-2-naphthoate. The 1,4-dihydroxy-2-naphthoate can interact with either farnesylfarnesylgeranyl-PP or octaprenyl diphosphate and a hydrogen ion through a 1,4-dihydroxy-2-naphthoate octaprenyltransferase resulting in a release of a carbon dioxide, a pyrophosphate and a demethylmenaquinol-8. This compound then interacts with SAM through a bifunctional 2-octaprenyl-6-methoxy-1,4-benzoquinone methylase and S-adenosylmethionine:2-DMK methyltransferase resulting in a hydrogen ion, a s-adenosyl-L-homocysteine and a menaquinol.

## Reactions among these elements
1. (1R,6R)-6-hydroxy-2-succinylcyclohexa-2,4-diene-1-carboxylate => 2-succinylbenzoate + Water; enzyme:  o-succinylbenzoate synthase
2. 1,4-dihydroxy-2-naphthoate + Hydrogen Ion + Farnesylfarnesylgeranyl-PP => Carbon dioxide + Pyrophosphate + 2-Demethylmenaquinol 8; enzyme: 1,4-dihydroxy-2-naphthoate octaprenyltransferase
3. Octaprenyl diphosphate + 1,4-dihydroxy-2-naphthoate + Hydrogen Ion => Carbon dioxide + Pyrophosphate + 2-Demethylmenaquinol 8; enzyme: 1,4-dihydroxy-2-naphthoate octaprenyltransferase
4. 2-Succinylbenzoyl-CoA + Hydrogen Ion => Water + 1,4-dihydroxy-2-naphthoyl-CoA; enzyme: 1,4-dihydroxy-2-naphthoyl-CoA synthase
5. Chorismate => isochorismate; enzyme: Isochorismate synthase
6. isochorismate + Oxoglutaric acid + Hydrogen Ion => Carbon dioxide + 2-succinyl-5-enolpyruvyl-6-hydroxy-3-cyclohexene-1-carboxylate; enzyme: 2-succinyl-5-enolpyruvyl-6-hydroxy-3-cyclohexene-1-carboxylate synthase

## Proteins
Isochorismate synthase; 2-succinyl-5-enolpyruvyl-6-hydroxy-3-cyclohexene-1-carboxylate synthase; Beta-lactamase; o-succinylbenzoate synthase; 1,4-dihydroxy-2-naphthoate octaprenyltransferase; Methyltransferase; NADH-quinone oxidoreductase subunit C/D; Histidine kinase

## Genes in the diagram
BACFIN_08687, menD, BACFIN_07305, BACFIN_08684, BACFIN_07784, menB, BACFIN_08688, menA, menG, BACFIN_07302, nuoC, BACFIN_07930

## Compounds and other labels in the diagram
(1R,6R)-6-hydroxy-2-succinylcyclohexa-2,4-diene-1-carboxylate; 1,4-dihydroxy-2-naphthoate; 1,4-dihydroxy-2-naphthoyl-CoA; 2-Demethylmenaquinol 8; 2-Demethylmenaquinone 8; 2-succinyl-5-enolpyruvyl-6-hydroxy-3-cyclohexene-1-carboxylate; 2-succinylbenzoate; 2-Succinylbenzoyl-CoA; Adenosine monophosphate; Adenosine triphosphate; Carbon dioxide; Chorismate; Coenzyme A; Farnesylfarnesylgeranyl-PP; Hydrogen; Hydrogen Ion; isochorismate; Menaquinol 8; Octaprenyl diphosphate; Oxoglutaric acid; Protein; Pyrophosphate; Pyruvic acid; S-Adenosylhomocysteine; S-Adenosylmethionine; Water

Pathway: Menaquinol Biosythesis (SMP0463077)